A KEGG organism pathway
Organism: Mycobacterium mantenii (Prokaryotes > Bacteria > Actinomycetota > Mycobacterium)
Genes are placed on KEGG's reference pathway by orthology. The organism may not use every step.

[Reactions]
trans-o-Hydroxybenzylidenepyruvate => Salicylaldehyde. Salicylaldehyde + Pyruvate <=> trans-o-Hydroxybenzylidenepyruvate + H2O (R05136, EC 4.1.2.45). Catalysed by trans-o-hydroxybenzylidenepyruvate hydratase-aldolase: MMAN_22710.
1-Hydroxymethylnaphthalene => 1-Naphthaldehyde. 1-Hydroxymethylnaphthalene + NAD+ <=> 1-Naphthaldehyde + NADH + H+ (R06917, EC 1.1.1.1). Catalysed by S-(hydroxymethyl)glutathione dehydrogenase / alcohol dehydrogenase: adhB_1 (MMAN_19130), adhB_2 (MMAN_48970); alcohol dehydrogenase, propanol-preferring: adhA (MMAN_12080).
(2-Naphthyl)methanol => 2-Naphthaldehyde. (2-Naphthyl)methanol + NAD+ <=> 2-Naphthaldehyde + NADH + H+ (R06927, EC 1.1.1.1). Catalysed by S-(hydroxymethyl)glutathione dehydrogenase / alcohol dehydrogenase: adhB_1, adhB_2; alcohol dehydrogenase, propanol-preferring: adhA.

The pathway described above: Naphthalene degradation - Mycobacterium mantenii
KEGG pathway mman00626
Class: Metabolism > Xenobiotics biodegradation and metabolism
